D-Amino acid metabolism - Bifidobacterium pseudolongum
KEGG pathway bpsp00470
Organism: Bifidobacterium pseudolongum (Prokaryotes > Bacteria > Actinomycetota > Bifidobacterium)
Projected from a reference pathway through KEGG orthologs, so not all of it need apply to this organism.
Class: Metabolism > Metabolism of other amino acids

Reactions:
- L-Alanine <=> D-Alanine (R00401, EC 5.1.1.1). Catalysed by alanine racemase: AH67_03225.
- D-Alanine => D-Alanyl-D-alanine. ATP + 2 D-Alanine <=> ADP + Orthophosphate + D-Alanyl-D-alanine (R01150, EC 6.3.2.4). Catalysed by D-alanine-D-alanine ligase: AH67_01270.
- D-Glutamate => UDP-N-acetylmuramoyl-L-alanyl-D-glutamate. ATP + UDP-N-acetylmuramoyl-L-alanine + D-Glutamate <=> ADP + Orthophosphate + UDP-N-acetylmuramoyl-L-alanyl-D-glutamate (R02783, EC 6.3.2.9). Catalysed by UDP-N-acetylmuramoylalanine--D-glutamate ligase: AH67_06485.
- L-Glutamate <=> D-Glutamate (R00260, EC 5.1.1.3). Catalysed by glutamate racemase: AH67_06800.
- LL-2,6-Diaminoheptanedioate <=> meso-2,6-Diaminoheptanedioate (R02735, EC 5.1.1.7). Catalysed by diaminopimelate epimerase: AH67_06795.
- meso-2,6-Diaminoheptanedioate => L-Lysine. meso-2,6-Diaminoheptanedioate <=> L-Lysine + CO2 (R00451, EC 4.1.1.20). Catalysed by diaminopimelate decarboxylase: AH67_07705.
